L-tryptophan degradation via kynurenine pathway in Heyndrickxia shackletonii

Class: Amino-acid degradation. Proteins placed by automatic annotation (unreviewed entries).

Sub-pathway: L-kynurenine from L-tryptophan
Step 1 of 2: tryptophan 2,3-dioxygenase (EC 1.13.11.11). Genes: kynA (AN964_13875, A0A0Q3TKG0)
  L-tryptophan + O2 = N-formyl-L-kynurenine [RHEA:24536]
Step 2 of 2: arylformamidase (EC 3.5.1.9). Genes: kynB (AN964_13870, A0A0Q3WZA2)
  N-formyl-L-kynurenine + H2O = L-kynurenine + formate + H(+) [RHEA:13009]
